A KEGG organism pathway
Organism: Mus caroli (Ryukyu mouse) (Eukaryotes > Animals > Mammals > Rodents)
The steps and any description are KEGG's general ones. This genome's genes are matched to them by orthology.

## Interactions and regulation (reference wiring, genes placed by orthology)
  Key: -> activation, -| inhibition, => induced expression, =| repressed expression, --- binding, -+- dissociation, ..> indirect effect, -/- lost interaction, ... state change.
  Methanearsonous acid -| Sdha group (Sdha, Sdhb, Sdhc, Sdhd); COX3 group (COX3, COX1, COX2, Cox4i2, Cox4i1, Cox5a, Cox5b, Cox6a1, Cox7c, Cox8a, 110299481 [COX8])
  Dimethylarsinous acid -| Sdha group
  Cadmium -| Uqcrfs1 group (Uqcrfs1, CYTB, Cyc1, Uqcrc1, Uqcrc2, Uqcrh, Uqcrb, Uqcrq, Uqcr10, Uqcr11)
  Cadmium =| Sod1 (indirect effect)
  DDT -| Sod1 (indirect effect)
  Lead -| Sod1; Cat
  Benzo[a]pyrene -> Ahr
  Ahr => Cyp1a1; Cyp1b1
  2,3,7,8-Tetrachlorodibenzodioxin -> Ahr
  2,2',4,4'-Tetrabromodiphenyl ether => the complex of Nox4 + Cyba (indirect effect)
  the complex of Nox4 + Cyba -> Superoxide
  4-(N-Nitrosomethylamino)-1-(3-pyridyl)-1-butanone => the complex of Cyba + Ncf1 + Ncf2 + Nox1 (indirect effect)
  the complex of Cyba + Ncf1 + Ncf2 + Nox1 -> Superoxide
  Egf -> Egfr
  Egfr -> Grb2; Pik3r3 group (Pik3r3, Pik3r2, Pik3r1, Pik3ca, Pik3cd, Pik3cb)
  Grb2 -> Sos2/Sos1
  Sos2/Sos1 -> Hras/Kras/Nras
  Hras/Kras/Nras -> Braf/Raf1/Araf; Mapk12 group (Mapk12, Mapk11, Mapk14, Mapk13)
  Braf/Raf1/Araf -> Map2k1/Map2k2 (phosphorylation)
  Map2k1/Map2k2 -> Mapk3/Mapk1 (phosphorylation)
  Mapk3/Mapk1 -> Jun/Fos
  Mapk12 group -> Jun/Fos
  Pik3r3 group -> Rac1
  Pik3r3 group -> Phosphatidylinositol-3,4,5-trisphosphate
  Rac1 -> the complex of Cyba + Ncf1 + Ncf2 + Nox1
  Phosphatidylinositol-3,4,5-trisphosphate -| Pten (dephosphorylation)
  Phosphatidylinositol-3,4,5-trisphosphate -> Akt3/Akt2/Akt1; Pdpk1
  Akt3/Akt2/Akt1 -| Foxo3; Bad (phosphorylation)
  Pdpk1 -> Akt3/Akt2/Akt1 (phosphorylation)
  Hgf -> Met
  Met -> Pik3r3 group; Grb2
  Benzo[a]pyrene => the complex of Cyba + Ncf1 + Ncf2 + Nox1 (indirect effect)
  Reactive oxygen species -| Pten; Ptpn1; Ptprj group (Ptprj, Acp1, Ptpn11, 110303863 [ACP1]); Keap1
  Reactive oxygen species -> Map3k5; Chuk/Ikbkb/Ikbkg; Pld1/Pld2; Map3k14; Hif1a
  Map3k5 -> Map2k4/Map2k7; Mapk12 group
  Map2k4/Map2k7 -> Mapk10/Mapk9/Mapk8 (phosphorylation)
  Mapk10/Mapk9/Mapk8 -> Jun/Fos
  Ptpn1 -| Met (dephosphorylation)
  Ptprj group -| Src; Ptk2
  Src -> Abl1/Abl2
  Src -> Prkcd (phosphorylation)
  Prkcd -> Prkd3/Prkd2/Prkd1 (phosphorylation)
  Prkd3/Prkd2/Prkd1 -> Chuk/Ikbkb/Ikbkg
  Chuk/Ikbkb/Ikbkg phosphorylates Nfkbia
  Abl1/Abl2 -> Prkd3/Prkd2/Prkd1 (phosphorylation)
  Map3k14 -> Rela/Nfkb1
  Pld1/Pld2 -> Prkd3/Prkd2/Prkd1
  Keap1 -| Nfe2l2
  Nfe2l2 => Nqo1; Hmox1; Akr1a1/110308710 [AKR1C1]/110308148 [AKR1C3]
  the complex of Hif1a + Arnt => Vegfa

## Genes
  Akr1a1 (110292309): aldo-keto reductase family 1 member A1 [K00002; EC 1.1.1.2]
  110288679: carbonyl reductase [NADPH] 1-like [K00079; EC 1.1.1.184, 1.1.1.189, 1.1.1.197]
  110311495: carbonyl reductase [NADPH] 1 [K00079; EC 1.1.1.184, 1.1.1.189, 1.1.1.197]
  110311943: carbonyl reductase [NADPH] 1-like [K00079; EC 1.1.1.184, 1.1.1.189, 1.1.1.197]
  110308710: 20alpha/3alpha-hydroxysteroid dehydrogenase / dihydrodiol dehydrogenase [K00212; EC 1.1.1.149, 1.1.1.357, 1.3.1.20]
  Sdha (110307604): succinate dehydrogenase [ubiquinone] flavoprotein subunit, mitochondrial [K00234; EC 1.3.5.1]
  Sdhb (110293052): succinate dehydrogenase [ubiquinone] iron-sulfur subunit, mitochondrial isoform X1 [K00235; EC 1.3.5.1]
  Sdhc (110293546): succinate dehydrogenase cytochrome b560 subunit, mitochondrial [K00236]
  Sdhd (110302243): succinate dehydrogenase [ubiquinone] cytochrome b small subunit, mitochondrial [K00237]
  Nqo1 (110300906): NAD(P)H dehydrogenase [quinone] 1 [K00355; EC 1.6.5.2]
  Uqcrfs1 (110307963): ubiquinol-cytochrome c reductase iron-sulfur subunit [K00411; EC 7.1.1.8]
  CYTB (20832254): ubiquinol-cytochrome c reductase cytochrome b subunit [K00412]
  Cyc1 (110310287): ubiquinol-cytochrome c reductase cytochrome c1 subunit [K00413]
  Uqcrc1 (110301545): cytochrome b-c1 complex subunit 1, mitochondrial [K00414]
  Uqcrc2 (110298142): cytochrome b-c1 complex subunit 2, mitochondrial [K00415]
  Uqcrh (110292166): ubiquinol-cytochrome c reductase subunit 6 [K00416]
  Uqcrb (110307592): ubiquinol-cytochrome c reductase subunit 7 [K00417]
  Uqcrq (110305329): ubiquinol-cytochrome c reductase subunit 8 [K00418]
  Uqcr10 (110305535): ubiquinol-cytochrome c reductase subunit 9 [K00419]
  Uqcr11 (110303676): ubiquinol-cytochrome c reductase subunit 10 [K00420]
  Hmox1 (110300233): heme oxygenase 1 [K00510; EC 1.14.14.18]
  110284504: glutathione S-transferase [K00799; EC 2.5.1.18]
  Gsto1 (110285527): glutathione S-transferase omega-1 [K00799; EC 2.5.1.18]
  110285529: glutathione S-transferase [K00799; EC 2.5.1.18]
  110288966: glutathione S-transferase [K00799; EC 2.5.1.18]
  Gstm3 (110290673): glutathione S-transferase Mu 3 [K00799; EC 2.5.1.18]
  110291409: glutathione S-transferase [K00799; EC 2.5.1.18]
  110291410: glutathione S-transferase [K00799; EC 2.5.1.18]
  110291412: glutathione S-transferase [K00799; EC 2.5.1.18]
  110291414: glutathione S-transferase [K00799; EC 2.5.1.18]
  110291415: glutathione S-transferase [K00799; EC 2.5.1.18]
  110291416: glutathione S-transferase [K00799; EC 2.5.1.18]
  Gstm4 (110291417): glutathione S-transferase [K00799; EC 2.5.1.18]
  Mgst2 (110291754): microsomal glutathione S-transferase 2 [K00799; EC 2.5.1.18]
  Mgst3 (110294358): microsomal glutathione S-transferase 3 [K00799; EC 2.5.1.18]
  Mgst1 (110296158): microsomal glutathione S-transferase 1 isoform X1 [K00799; EC 2.5.1.18]
  110301652: glutathione S-transferase [K00799; EC 2.5.1.18]
  110301653: glutathione S-transferase [K00799; EC 2.5.1.18]
  110301654: glutathione S-transferase [K00799; EC 2.5.1.18]
  110302042: glutathione S-transferase [K00799; EC 2.5.1.18]
  110302372: glutathione S-transferase [K00799; EC 2.5.1.18]
  110303140: glutathione S-transferase [K00799; EC 2.5.1.18]
  Gstt2b (110303152): glutathione S-transferase [K00799; EC 2.5.1.18]
  110303153: glutathione S-transferase [K00799; EC 2.5.1.18]
  110303154: glutathione S-transferase [K00799; EC 2.5.1.18]
  Pik3ca (110290798): phosphatidylinositol 4,5-bisphosphate 3-kinase catalytic subunit alpha isoform [K00922; EC 2.7.1.153]
  Pik3cd (110292183): phosphatidylinositol 4,5-bisphosphate 3-kinase catalytic subunit delta isoform isoform X1 [K00922; EC 2.7.1.153]
  Pik3cb (110301355): phosphatidylinositol 4,5-bisphosphate 3-kinase catalytic subunit beta isoform [K00922; EC 2.7.1.153]
  Pten (110285202): phosphatidylinositol 3,4,5-trisphosphate 3-phosphatase and dual-specificity protein phosphatase PTEN [K01110; EC 3.1.3.16, 3.1.3.48, 3.1.3.67]
  Pld1 (110290757): phospholipase D1 isoform X1 [K01115; EC 3.1.4.4]
  Pld2 (110304819): phospholipase D2 isoform X1 [K01115; EC 3.1.4.4]
  Ephx1 (110290857): epoxide hydrolase 1 [K01253; EC 3.3.2.9]
  ATP8 (20832246): F-type H+-transporting ATPase subunit 8 [K02125]
  ATP6 (20832247): F-type H+-transporting ATPase subunit a [K02126]
  Atp5pb (110290664): F-type H+-transporting ATPase subunit b [K02127]
  Atp5mc3 (110285393): F-type H+-transporting ATPase subunit c [K02128]
  110286904: F-type H+-transporting ATPase subunit c [K02128]
  Atp5mc1 (110305296): F-type H+-transporting ATPase subunit c [K02128]
  Atp5mc2 (110310436): F-type H+-transporting ATPase subunit c [K02128]
  Atp5pf (110311267): F-type H+-transporting ATPase subunit 6 [K02131]
  Atp5f1a (110285067): F-type H+-transporting ATPase subunit alpha [K02132]
  Atp5f1b (110302852): F-type H+-transporting ATPase subunit beta [K02133; EC 7.1.2.2]
  Atp5f1d (110303208): F-type H+-transporting ATPase subunit delta [K02134]
  Atp5f1e (110289575): F-type H+-transporting ATPase subunit epsilon [K02135]
  110284456: F-type H+-transporting ATPase subunit gamma [K02136]
  Atp5po (110311612): F-type H+-transporting ATPase subunit O [K02137]
  Atp5pd (110304994): F-type H+-transporting ATPase subunit d [K02138]
  Bad (110285481): bcl2-associated agonist of cell death isoform X1 [K02158]
  COX1 (20832244): cytochrome c oxidase subunit 1 [K02256; EC 7.1.1.9]
  COX2 (20832245): cytochrome c oxidase subunit 2 [K02261]
  COX3 (20832248): cytochrome c oxidase subunit 3 [K02262]
  Cox4i2 (110290300): cytochrome c oxidase subunit 4 isoform 2, mitochondrial [K02263]
  Cox4i1 (110299870): cytochrome c oxidase subunit 4 isoform 1, mitochondrial [K02263]
  Cox5a (110301284): cytochrome c oxidase subunit 5a [K02264]
  Cox5b (110299123): cytochrome c oxidase subunit 5b [K02265]
  Cox6a1 (110294674): cytochrome c oxidase subunit 6A1, mitochondrial [K02266]
  Cox7c (110308172): cytochrome c oxidase subunit 7c [K02272]
  Cox8a (110285636): cytochrome c oxidase subunit 8A, mitochondrial [K02273]
  110299481: cytochrome c oxidase subunit 8B, mitochondrial [K02273]
  Nfkb1 (110291231): nuclear factor NF-kappa-B p105 subunit isoform X1 [K02580]
  Pik3r3 (110292624): phosphatidylinositol 3-kinase regulatory subunit gamma [K02649]
  Pik3r2 (110299855): phosphatidylinositol 3-kinase regulatory subunit beta isoform X1 [K02649]
  Pik3r1 (110308009): phosphatidylinositol 3-kinase regulatory subunit alpha isoform X1 [K02649]
  Hras (110297313): GTPase HRas isoform X2 [K02833]
  Sos2 (110306968): son of sevenless homolog 2 isoform X1 [K03099]
  Sos1 (110312423): son of sevenless homolog 1 [K03099]
  Cat (110310587): catalase [K03781; EC 1.11.1.6]
  ND1 (20832255): NADH-ubiquinone oxidoreductase chain 1 [K03878; EC 7.1.1.2]
  ND2 (20832243): NADH-ubiquinone oxidoreductase chain 2 [K03879; EC 7.1.1.2]
  ND3 (20832249): NADH-ubiquinone oxidoreductase chain 3 [K03880; EC 7.1.1.2]
  ND4 (20832251): NADH-ubiquinone oxidoreductase chain 4 [K03881; EC 7.1.1.2]
  ND4L (20832250): NADH-ubiquinone oxidoreductase chain 4L [K03882; EC 7.1.1.2]
  ND5 (20832252): NADH-ubiquinone oxidoreductase chain 5 [K03883; EC 7.1.1.2]
  ND6 (20832253): NADH-ubiquinone oxidoreductase chain 6 [K03884; EC 7.1.1.2]
  Ndufs1 (110303675): NADH dehydrogenase (ubiquinone) Fe-S protein 1 [K03934; EC 7.1.1.2]
  Ndufs2 (110305317): NADH dehydrogenase (ubiquinone) Fe-S protein 2 [K03935; EC 7.1.1.2]
  Ndufs3 (110285968): NADH dehydrogenase (ubiquinone) Fe-S protein 3 [K03936; EC 7.1.1.2]
  Ndufs4 (110308027): NADH dehydrogenase (ubiquinone) Fe-S protein 4 [K03937]
  Ndufs5 (110293110): NADH dehydrogenase (ubiquinone) Fe-S protein 5 [K03938]
  Ndufs6 (110308271): NADH dehydrogenase (ubiquinone) Fe-S protein 6 [K03939]
  Ndufs7 (110303508): NADH dehydrogenase (ubiquinone) Fe-S protein 7 [K03940; EC 7.1.1.2]
  Ndufs8 (110285582): NADH dehydrogenase (ubiquinone) Fe-S protein 8 [K03941; EC 7.1.1.2]
  Ndufv1 (110285596): NADH dehydrogenase (ubiquinone) flavoprotein 1 [K03942; EC 7.1.1.2]
  Ndufv2 (110312153): NADH dehydrogenase (ubiquinone) flavoprotein 2 [K03943; EC 7.1.1.2]
  Ndufv3 (110283628): NADH dehydrogenase (ubiquinone) flavoprotein 3 [K03944]
  Ndufa1 (110288945): NADH dehydrogenase (ubiquinone) 1 alpha subcomplex subunit 1 [K03945]
  Ndufa2 (110284658): NADH dehydrogenase (ubiquinone) 1 alpha subcomplex subunit 2 [K03946]
  Ndufa3 (110298828): NADH dehydrogenase (ubiquinone) 1 alpha subcomplex subunit 3 [K03947]
  Coxfa4 (110296721): NADH dehydrogenase (ubiquinone) 1 alpha subcomplex subunit 4 [K03948]
  Coxfa4l2 (110302966): NADH dehydrogenase (ubiquinone) 1 alpha subcomplex subunit 4 [K03948]
  Ndufa5 (110296250): NADH dehydrogenase (ubiquinone) 1 alpha subcomplex subunit 5 [K03949]
  Ndufa6 (110310644): NADH dehydrogenase (ubiquinone) 1 alpha subcomplex subunit 6 [K03950]
  Ndufa7 (110312740): NADH dehydrogenase (ubiquinone) 1 alpha subcomplex subunit 7 [K03951]
  Ndufa8 (110286427): NADH dehydrogenase (ubiquinone) 1 alpha subcomplex subunit 8 [K03952]
  Ndufa9 (110296276): NADH dehydrogenase (ubiquinone) 1 alpha subcomplex subunit 9 [K03953]
  Ndufa10 (110301418): NADH dehydrogenase (ubiquinone) 1 alpha subcomplex subunit 10 [K03954]
  Ndufab1 (110298375): NADH dehydrogenase (ubiquinone) 1 alpha/beta subcomplex 1, acyl-carrier protein [K03955]
  Ndufa11 (110284007): NADH dehydrogenase (ubiquinone) 1 alpha subcomplex subunit 11 [K03956]
  Ndufb1 (110306743): NADH dehydrogenase (ubiquinone) 1 beta subcomplex subunit 1 [K03957]
  Ndufb2 (110296765): NADH dehydrogenase (ubiquinone) 1 beta subcomplex subunit 2 [K03958]
  Ndufb3 (110299349): NADH dehydrogenase (ubiquinone) 1 beta subcomplex subunit 3 [K03959]
  Ndufb4 (110311697): NADH dehydrogenase (ubiquinone) 1 beta subcomplex subunit 4 [K03960]
  Ndufb5 (110291308): NADH dehydrogenase (ubiquinone) 1 beta subcomplex subunit 5 [K03961]
  Ndufb6 (110293262): NADH dehydrogenase (ubiquinone) 1 beta subcomplex subunit 6 [K03962]
  Ndufb7 (110300428): NADH dehydrogenase (ubiquinone) 1 beta subcomplex subunit 7 [K03963]
  Ndufb8 (110286052): NADH dehydrogenase (ubiquinone) 1 beta subcomplex subunit 8 [K03964]
  Ndufb9 (110310628): NADH dehydrogenase (ubiquinone) 1 beta subcomplex subunit 9 [K03965]
  Ndufb10 (110283896): NADH dehydrogenase (ubiquinone) 1 beta subcomplex subunit 10 [K03966]
  Ndufc1 (110291621): NADH dehydrogenase (ubiquinone) 1 subunit C1 [K03967]
  Ndufc2 (110298646): NADH dehydrogenase (ubiquinone) 1 subunit C2 [K03968]
  110308148: aldo-keto reductase family 1 member C3 [K04119; EC 1.1.1.51, 1.1.1.188, 1.1.1.213, 1.1.1.357]
  Egf (110291005): pro-epidermal growth factor isoform X1 [K04357]
  Egfr (110304228): epidermal growth factor receptor isoform X1 [K04361; EC 2.7.10.1]
  Grb2 (110304772): growth factor receptor-bound protein 2 isoform X1 [K04364]
  Braf (110295945): serine/threonine-protein kinase B-raf isoform X5 [K04365; EC 2.7.11.1]
  Raf1 (110296919): RAF proto-oncogene serine/threonine-protein kinase isoform X1 [K04366; EC 2.7.11.1]
  Map2k1 (110301502): dual specificity mitogen-activated protein kinase kinase 1 [K04368; EC 2.7.12.2]
  Map2k2 (110303196): dual specificity mitogen-activated protein kinase kinase 2 isoform X1 [K04369; EC 2.7.12.2]
  Mapk3 (110297836): mitogen-activated protein kinase 3 [K04371; EC 2.7.11.24]
  Mapk1 (110311382): mitogen-activated protein kinase 1 [K04371; EC 2.7.11.24]
  Fos (110307063): proto-oncogene c-Fos [K04379]
  Rac1 (110293965): ras-related C3 botulinum toxin substrate 1 [K04392]
  Map3k5 (110303338): mitogen-activated protein kinase kinase kinase 5 [K04426; EC 2.7.11.25]
  Map2k4 (110304803): dual specificity mitogen-activated protein kinase kinase 4 isoform X1 [K04430; EC 2.7.12.2]
  Map2k7 (110299603): dual specificity mitogen-activated protein kinase kinase 7 isoform X1 [K04431; EC 2.7.12.2]
  Mapk10 (110294148): mitogen-activated protein kinase 10 isoform X1 [K04440; EC 2.7.11.24]
  Mapk9 (110304169): mitogen-activated protein kinase 9 isoform X1 [K04440; EC 2.7.11.24]
  Mapk8 (110308920): mitogen-activated protein kinase 8 isoform X1 [K04440; EC 2.7.11.24]
  Mapk12 (110310902): mitogen-activated protein kinase 12 [K04441; EC 2.7.11.24]
  Mapk11 (110310903): mitogen-activated protein kinase 11 isoform X2 [K04441; EC 2.7.11.24]
  Mapk14 (110312437): mitogen-activated protein kinase 14 isoform X1 [K04441; EC 2.7.11.24]
  Mapk13 (110312562): mitogen-activated protein kinase 13 [K04441; EC 2.7.11.24]
  Jun (110292423): transcription factor AP-1 [K04448]
  Akt3 (110294471): RAC-gamma serine/threonine-protein kinase isoform X1 [K04456; EC 2.7.11.1]
  Akt2 (110297609): RAC-beta serine/threonine-protein kinase [K04456; EC 2.7.11.1]
  Akt1 (110307022): RAC-alpha serine/threonine-protein kinase isoform X1 [K04456; EC 2.7.11.1]
  Map3k14 (110304892): mitogen-activated protein kinase kinase kinase 14 [K04466; EC 2.7.11.25]
  Chuk (110285285): inhibitor of nuclear factor kappa-B kinase subunit alpha isoform X1 [K04467; EC 2.7.11.10]
  Sod2 (110283904): superoxide dismutase, Fe-Mn family [K04564; EC 1.15.1.1]
  110308233: superoxide dismutase, Fe-Mn family [K04564; EC 1.15.1.1]
  Sod1 (110311957): superoxide dismutase, Cu-Zn family [K04565; EC 1.15.1.1]
  Nfkbia (110306864): NF-kappa-B inhibitor alpha [K04734]
  Rela (110285703): transcription factor p65 [K04735]
  Met (110295947): hepatocyte growth factor receptor isoform X2 [K05099; EC 2.7.10.1]
  Vegfa (110284402): vascular endothelial growth factor A isoform X1 [K05448]
  Hgf (110294216): hepatocyte growth factor isoform X1 [K05460]
  Nfe2l2 (110289412): nuclear factor erythroid 2-related factor 2 isoform X1 [K05638]
  Ptpn1 (110285654): tyrosine-protein phosphatase non-receptor type 1 [K05696; EC 3.1.3.48]
  Ptprj (110310251): receptor-type tyrosine-protein phosphatase eta isoform X4 [K05698; EC 3.1.3.48]
  Src (110310031): proto-oncogene tyrosine-protein kinase Src isoform X1 [K05704; EC 2.7.10.2]
  Ptk2 (110310271): focal adhesion kinase 1 isoform X6 [K05725; EC 2.7.10.2]
  110294695: LOW QUALITY PROTEIN: voltage-dependent anion-selective channel protein 1-like [K05862]
  Vdac1 (110304481): voltage-dependent anion-selective channel protein 1 [K05862]
  Slc25a5 (110286753): ADP/ATP translocase 2 [K05863]
  Slc25a31 (110291352): ADP/ATP translocase 4 [K05863]
  Slc25a4 (110300115): ADP/ATP translocase 1 [K05863]
  Prkcd (110309154): protein kinase C delta type isoform X1 [K06068; EC 2.7.11.13]
  Prkd3 (110284070): serine/threonine-protein kinase D3 isoform X1 [K06070; EC 2.7.11.13]
  Prkd2 (110297421): serine/threonine-protein kinase D2 [K06070; EC 2.7.11.13]
  Prkd1 (110306947): serine/threonine-protein kinase D1 [K06070; EC 2.7.11.13]
  Pdpk1 (110312395): 3-phosphoinositide-dependent protein kinase 1 isoform X1 [K06276; EC 2.7.11.1]
  Abl1 (110289525): tyrosine-protein kinase ABL1 isoform X1 [K06619; EC 2.7.10.2]
  Ikbkb (110300158): inhibitor of nuclear factor kappa-B kinase subunit beta [K07209; EC 2.7.11.10]
  Ikbkg (110287188): NF-kappa-B essential modulator isoform X4 [K07210]
  Ptpn11 (110294055): tyrosine-protein phosphatase non-receptor type 11 isoform X1 [K07293; EC 3.1.3.48]
  Cyp1a1 (110301270): cytochrome P450 family 1 subfamily A1 [K07408; EC 1.14.14.1]
  Cyp1a2 (110301271): cytochrome P450 1A2 [K07409; EC 1.14.14.1]
  Cyp1b1 (110312728): cytochrome P450 family 1 subfamily B1 [K07410; EC 1.14.14.1]
  Cyp2e1 (110297258): cytochrome P450 2E1 [K07415; EC 1.14.14.-]
  Cyp2f1 (110297795): cytochrome P450 family 2 subfamily F [K07416; EC 1.14.14.1]
  As3mt (110285298): arsenite methyltransferase [K07755; EC 2.1.1.137]
  Kras (110296194): GTPase KRas isoform X1 [K07827]
  Nras (110290873): GTPase NRas [K07828]
  Nox1 (110286761): NADPH oxidase 1 isoform X1 [K08008]
  Cyba (110300473): cytochrome b-245 light chain [K08009]
  Ncf2 (110296918): neutrophil cytosol factor 2 [K08010]
  Ncf1 (110294592): neutrophil cytosol factor 1 [K08011]
  Hif1a (110306746): hypoxia-inducible factor 1-alpha isoform X5 [K08268]
  Ephx2 (110309184): bifunctional epoxide hydrolase 2 [K08726; EC 3.3.2.10, 3.1.3.76]
  Araf (110287540): serine/threonine-protein kinase A-Raf isoform X1 [K08845; EC 2.7.11.1]
  Abl2 (110292303): tyrosine-protein kinase ABL2 isoform X3 [K08887; EC 2.7.10.2]
  Ahr (110306716): aryl hydrocarbon receptor [K09093]
  Arnt (110290783): aryl hydrocarbon receptor nuclear translocator isoform X1 [K09097]
  Foxo3 (110302833): forkhead box protein O3 [K09408]
  Ppif (110309240): peptidyl-prolyl cis-trans isomerase F, mitochondrial [K09565; EC 5.2.1.8]
  Keap1 (110301406): kelch-like ECH-associated protein 1 [K10456]
  Ndufb11 (110287475): NADH dehydrogenase (ubiquinone) 1 beta subcomplex subunit 11 [K11351]
  Ndufa12 (110303419): NADH dehydrogenase (ubiquinone) 1 alpha subcomplex subunit 12 [K11352]
  Ndufa13 (110300347): NADH dehydrogenase (ubiquinone) 1 alpha subcomplex subunit 13 [K11353]
  Lpo (110305984): lactoperoxidase [K12550; EC 1.11.1.7]
  110303863: low molecular weight phosphotyrosine protein phosphatase-like [K14394; EC 3.1.3.2, 3.1.3.48]
  Acp1 (110307156): low molecular weight phosphotyrosine protein phosphatase isoform X1 [K14394; EC 3.1.3.2, 3.1.3.48]
  Slc26a1 (110294168): solute carrier family 26 (sulfate anion transporter), member 1 [K14700]
  Slc26a2 (110284810): solute carrier family 26 (sulfate anion transporter), member 2 [K14701]
  Slc26a6 (110301329): solute carrier family 26 (sulfate anion transporter), member 6 [K14704]
  Slc26a9 (110299628): solute carrier family 26 (sulfate anion transporter), member 9 [K14706]
  Vdac2 (110309560): voltage-dependent anion-selective channel protein 2 [K15040]
  Vdac3 (110300156): voltage-dependent anion-selective channel protein 3 [K15041]
  Nox4 (110297522): NADPH oxidase 4 isoform X1 [K21423; EC 1.6.3.-]
  Ephx3 (110284324): epoxide hydrolase 3 [K22368; EC 3.3.2.10]
  Ephx4 (110295426): epoxide hydrolase 4 [K22369; EC 3.3.-.-]

This pathway is Chemical carcinogenesis - reactive oxygen species - Mus caroli (Ryukyu mouse).
KEGG pathway mcal05208
Class: Human Diseases > Cancer: overview
